Clusters of the STRING functional association network
Organism: Coniella lustricola
Each line gives the genes, then the name.

A0A2T2ZTK9 (Uncharacterized protein); A0A2T2ZZN1 (Cytochrome P450); A0A2T3A0K8 (Carrier domain-containing protein); A0A2T3A920 (Putative benzoate 4-monooxygenase cytochrome P450); A0A2T3A933 (Cytochrome P450 alkane hydroxylase) -> Mixed, incl. Apocarotenoid metabolic process, and Cytochrome P450, E-class, CYP52, fungi
A0A2T2ZS95 (Uncharacterized protein); A0A2T2ZV05 (Uncharacterized protein); A0A2T2ZW48 (Cyclin-like protein); A0A2T2ZWB3 (Galactose-binding domain-like protein); A0A2T2ZXF5 (Uncharacterized protein); A0A2T2ZXG3 (Kinase-like domain-containing protein); A0A2T3A0E5 (Threonyl/alanyl tRNA synthetase); A0A2T3A0L7 (Tetratricopeptide); A0A2T3A0M6 (WD40-repeat-containing domain protein); A0A2T3A0Z2 (Mad3/BUB1 homology region 1-domain-containing protein); A0A2T3A1C6 (Putative spindle assembly checkpoint protein); A0A2T3A291 (Quinon protein alcohol dehydrogenase-like superfamily); A0A2T3A2S4 (Uncharacterized protein); A0A2T3A2Z8 (Uncharacterized protein); A0A2T3A349 (Ubiquitin-conjugating enzyme/RWD-like protein); A0A2T3A394 (Rhodanese-like domain-containing protein); A0A2T3A4Q4 (Cyclin-dependent kinases regulatory subunit); A0A2T3A6M6 (TPR_REGION domain-containing protein); A0A2T3A882 (Uncharacterized protein); A0A2T3A8Y7 (Rhodanese domain-containing protein); ALA1 (Alanine--tRNA ligase); A0A2T3AAM2 (Anaphase-promoting complex subunit 11); A0A2T3AAR9 (Uncharacterized protein); A0A2T3AAU8 (CULLIN_2 domain-containing protein); A0A2T3AB25 (DNA-binding protein); A0A2T3AC95 (Uncharacterized protein); A0A2T3ACV5 (Serine/threonine-protein kinase); A0A2T3ADY1 (Protein kinase domain-containing protein); A0A2T3AE63 (Kinase domain-domain-containing protein); A0A2T3AEH9 (Cyclin-like protein); A0A2T3AF50 (Cyclin-like protein); A0A2T3AFH0 (WD repeat-containing protein slp1); A0A2T3AGK8 (Uncharacterized protein); A0A2T3AK10 (Uncharacterized protein); A0A2T3ALM1 (Anaphase-promoting complex subunit 5-domain-containing protein); A0A2T3ALZ4 (Kinase-like domain-containing protein); A0A2T3AN34 (Anaphase-promoting complex, cyclosome, subunit 4-domain-containing pro) -> Mixed, incl. Anaphase-promoting complex, and Cyclin E associated events during G1/S transition
A0A2T2ZSB0 (Cytochrome P450); A0A2T2ZTP5 (Cytochrome P450 46A1); A0A2T2ZUF4 (Carrier domain-containing protein); A0A2T3A133 (Cytochrome p450 monooxygenase); A0A2T3A260 (Cytochrome P450); A0A2T3A2F3 (Monooxygenase-like protein); A0A2T3A4X1 (CMD domain-containing protein); A0A2T3A710 (Uncharacterized protein); A0A2T3AG64 (Cytochrome P450); A0A2T3AG78 (Averantin oxidoreductase); A0A2T3AHR9 (Uncharacterized protein); A0A2T3AHZ9 (Cytochrome P450) -> Cytochrome P450, E-class, group I, and Carboxymuconolactone decarboxylase-like
A0A2T3A133 (Cytochrome p450 monooxygenase); A0A2T3A260 (Cytochrome P450); A0A2T3A2F3 (Monooxygenase-like protein); A0A2T3A4X1 (CMD domain-containing protein); A0A2T3A710 (Uncharacterized protein); A0A2T3AG64 (Cytochrome P450); A0A2T3AHZ9 (Cytochrome P450) -> Mixed, incl. Carboxymuconolactone decarboxylase-like, and Cutin, suberine and wax biosynthesis
A0A2T2ZSB0 (Cytochrome P450); A0A2T2ZTP5 (Cytochrome P450 46A1); A0A2T2ZUF4 (Carrier domain-containing protein); A0A2T3AG78 (Averantin oxidoreductase); A0A2T3AHR9 (Uncharacterized protein) -> Mixed, incl. Male sterility protein, and AMP-binding enzyme C-terminal domain
A0A2T2ZV05 (Uncharacterized protein); A0A2T2ZW48 (Cyclin-like protein); A0A2T2ZWB3 (Galactose-binding domain-like protein); A0A2T3A0E5 (Threonyl/alanyl tRNA synthetase); A0A2T3A0L7 (Tetratricopeptide); A0A2T3A0M6 (WD40-repeat-containing domain protein); A0A2T3A0Z2 (Mad3/BUB1 homology region 1-domain-containing protein); A0A2T3A1C6 (Putative spindle assembly checkpoint protein); A0A2T3A291 (Quinon protein alcohol dehydrogenase-like superfamily); A0A2T3A2S4 (Uncharacterized protein); A0A2T3A2Z8 (Uncharacterized protein); A0A2T3A349 (Ubiquitin-conjugating enzyme/RWD-like protein); A0A2T3A6M6 (TPR_REGION domain-containing protein); ALA1 (Alanine--tRNA ligase); A0A2T3AAM2 (Anaphase-promoting complex subunit 11); A0A2T3AAR9 (Uncharacterized protein); A0A2T3AAU8 (CULLIN_2 domain-containing protein); A0A2T3AB25 (DNA-binding protein); A0A2T3AC95 (Uncharacterized protein); A0A2T3AFH0 (WD repeat-containing protein slp1); A0A2T3AGK8 (Uncharacterized protein); A0A2T3ALM1 (Anaphase-promoting complex subunit 5-domain-containing protein); A0A2T3AN34 (Anaphase-promoting complex, cyclosome, subunit 4-domain-containing pro) -> Anaphase-promoting complex, and Inactivation of APC/C via direct inhibition of the APC/C complex
A0A2T2ZZR9 (Carrier domain-containing protein); A0A2T3A034 (Nonribosomal peptide synthetase); A0A2T3A041 (Cytochrome P450); A0A2T3A067 (Cytochrome P450); A0A2T3AA15 (Cytochrome P450) -> Cytochrome P450, E-class, CYP52, ascomycetes, and Phosphopantetheine attachment site
A0A2T2ZRN7 (Cytochrome P450); A0A2T2ZSQ4 (Putative cytochrome P450); A0A2T2ZTN1 (Cytochrome P450); A0A2T2ZW54 (PAP2 superfamily-domain-containing protein); A0A2T2ZXG5 (Zn(2)-C6 fungal-type domain-containing protein); MED10 (Mediator of RNA polymerase II transcription subunit 10); A0A2T2ZYY7 (Uncharacterized protein); A0A2T3A0D2 (4-coumarate-CoA ligase); A0A2T3A0J8 (Benzoate 4-monooxygenase cytochrome P450); A0A2T3A290 (Uncharacterized protein); A0A2T3A346 (CVNH domain-domain-containing protein); A0A2T3A3W4 (Fungal-specific transcription factor domain-domain-containing protein); A0A2T3A597 (Uncharacterized protein); A0A2T3A621 (Cytochrome P450); A0A2T3A664 (Cytochrome P450); A0A2T3A665 (Uncharacterized protein); A0A2T3A6E5 (Benzoate 4-monooxygenase cytochrome P450); A0A2T3A6K6 (Med12 domain-containing protein); A0A2T3A6S0 (Kinase-like domain-containing protein); A0A2T3AA62 (Mediator of RNA polymerase II transcription subunit 31); A0A2T3AB57 (Uncharacterized protein); A0A2T3ABW0 (Fungal-specific transcription factor domain-domain-containing protein); MED17 (Mediator of RNA polymerase II transcription subunit 17); A0A2T3ACX1 (Uncharacterized protein); A0A2T3AFE1 (Cytochrome P450); A0A2T3AGE9 (Cytochrome P450 monooxygenase); A0A2T3AGI5 (Cyclin-C); A0A2T3AGL9 (Cytochrome P450); A0A2T3AGM6 (Uncharacterized protein); A0A2T3AGS2 (Mediator of RNA polymerase II transcription subunit 13); A0A2T3AHE4 (Uncharacterized protein); A0A2T3AIA2 (Mediator of RNA polymerase II transcription subunit 7); MED18 (Mediator of RNA polymerase II transcription subunit 18); A0A2T3AIS1 (Mediator of RNA polymerase II transcription subunit 14); MED6 (Mediator of RNA polymerase II transcription subunit 6); A0A2T3AJX4 (Uncharacterized protein); A0A2T3AKB0 (Cytochrome P450); A0A2T3AKF5 (Mediator of RNA polymerase II transcription subunit 21); A0A2T3ANK2 (Zn(2)-C6 fungal-type domain-containing protein) -> Mediator complex, and Cytochrome P450
A0A2T2ZRN7 (Cytochrome P450); A0A2T2ZTN1 (Cytochrome P450); A0A2T2ZW54 (PAP2 superfamily-domain-containing protein); A0A2T2ZXG5 (Zn(2)-C6 fungal-type domain-containing protein); MED10 (Mediator of RNA polymerase II transcription subunit 10); A0A2T2ZYY7 (Uncharacterized protein); A0A2T3A0D2 (4-coumarate-CoA ligase); A0A2T3A290 (Uncharacterized protein); A0A2T3A346 (CVNH domain-domain-containing protein); A0A2T3A3W4 (Fungal-specific transcription factor domain-domain-containing protein); A0A2T3A597 (Uncharacterized protein); A0A2T3A621 (Cytochrome P450); A0A2T3A665 (Uncharacterized protein); A0A2T3A6E5 (Benzoate 4-monooxygenase cytochrome P450); A0A2T3A6K6 (Med12 domain-containing protein); A0A2T3A6S0 (Kinase-like domain-containing protein); A0A2T3AA62 (Mediator of RNA polymerase II transcription subunit 31); A0A2T3AB57 (Uncharacterized protein); A0A2T3ABW0 (Fungal-specific transcription factor domain-domain-containing protein); MED17 (Mediator of RNA polymerase II transcription subunit 17); A0A2T3ACX1 (Uncharacterized protein); A0A2T3AGI5 (Cyclin-C); A0A2T3AGS2 (Mediator of RNA polymerase II transcription subunit 13); A0A2T3AHE4 (Uncharacterized protein); A0A2T3AIA2 (Mediator of RNA polymerase II transcription subunit 7); MED18 (Mediator of RNA polymerase II transcription subunit 18); A0A2T3AIS1 (Mediator of RNA polymerase II transcription subunit 14); MED6 (Mediator of RNA polymerase II transcription subunit 6); A0A2T3AJX4 (Uncharacterized protein); A0A2T3AKB0 (Cytochrome P450); A0A2T3AKF5 (Mediator of RNA polymerase II transcription subunit 21); A0A2T3ANK2 (Zn(2)-C6 fungal-type domain-containing protein) -> Mixed, incl. Mediator complex, and Extrinsic component of endoplasmic reticulum membrane
A0A2T2ZW54 (PAP2 superfamily-domain-containing protein); A0A2T2ZXG5 (Zn(2)-C6 fungal-type domain-containing protein); MED10 (Mediator of RNA polymerase II transcription subunit 10); A0A2T2ZYY7 (Uncharacterized protein); A0A2T3A0D2 (4-coumarate-CoA ligase); A0A2T3A290 (Uncharacterized protein); A0A2T3A346 (CVNH domain-domain-containing protein); A0A2T3A3W4 (Fungal-specific transcription factor domain-domain-containing protein); A0A2T3A597 (Uncharacterized protein); A0A2T3A665 (Uncharacterized protein); A0A2T3A6K6 (Med12 domain-containing protein); A0A2T3A6S0 (Kinase-like domain-containing protein); A0A2T3AA62 (Mediator of RNA polymerase II transcription subunit 31); A0A2T3AB57 (Uncharacterized protein); A0A2T3ABW0 (Fungal-specific transcription factor domain-domain-containing protein); MED17 (Mediator of RNA polymerase II transcription subunit 17); A0A2T3ACX1 (Uncharacterized protein); A0A2T3AGI5 (Cyclin-C); A0A2T3AGS2 (Mediator of RNA polymerase II transcription subunit 13); A0A2T3AHE4 (Uncharacterized protein); A0A2T3AIA2 (Mediator of RNA polymerase II transcription subunit 7); MED18 (Mediator of RNA polymerase II transcription subunit 18); A0A2T3AIS1 (Mediator of RNA polymerase II transcription subunit 14); MED6 (Mediator of RNA polymerase II transcription subunit 6); A0A2T3AJX4 (Uncharacterized protein); A0A2T3AKF5 (Mediator of RNA polymerase II transcription subunit 21); A0A2T3ANK2 (Zn(2)-C6 fungal-type domain-containing protein) -> Mixed, incl. Mediator complex, and Extrinsic component of endoplasmic reticulum membrane
A0A2T2ZV05 (Uncharacterized protein); A0A2T2ZW48 (Cyclin-like protein); A0A2T2ZWB3 (Galactose-binding domain-like protein); A0A2T3A0L7 (Tetratricopeptide); A0A2T3A0M6 (WD40-repeat-containing domain protein); A0A2T3A0Z2 (Mad3/BUB1 homology region 1-domain-containing protein); A0A2T3A1C6 (Putative spindle assembly checkpoint protein); A0A2T3A291 (Quinon protein alcohol dehydrogenase-like superfamily); A0A2T3A2Z8 (Uncharacterized protein); A0A2T3A349 (Ubiquitin-conjugating enzyme/RWD-like protein); A0A2T3A6M6 (TPR_REGION domain-containing protein); A0A2T3AAM2 (Anaphase-promoting complex subunit 11); A0A2T3AAU8 (CULLIN_2 domain-containing protein); A0A2T3AB25 (DNA-binding protein); A0A2T3AFH0 (WD repeat-containing protein slp1); A0A2T3AGK8 (Uncharacterized protein); A0A2T3ALM1 (Anaphase-promoting complex subunit 5-domain-containing protein); A0A2T3AN34 (Anaphase-promoting complex, cyclosome, subunit 4-domain-containing pro) -> Anaphase-promoting complex, and Inactivation of APC/C via direct inhibition of the APC/C complex
MED10 (Mediator of RNA polymerase II transcription subunit 10); A0A2T2ZYY7 (Uncharacterized protein); A0A2T3A290 (Uncharacterized protein); A0A2T3A346 (CVNH domain-domain-containing protein); A0A2T3A3W4 (Fungal-specific transcription factor domain-domain-containing protein); A0A2T3A597 (Uncharacterized protein); A0A2T3A6K6 (Med12 domain-containing protein); A0A2T3A6S0 (Kinase-like domain-containing protein); A0A2T3AA62 (Mediator of RNA polymerase II transcription subunit 31); A0A2T3AB57 (Uncharacterized protein); MED17 (Mediator of RNA polymerase II transcription subunit 17); A0A2T3AGI5 (Cyclin-C); A0A2T3AGS2 (Mediator of RNA polymerase II transcription subunit 13); A0A2T3AHE4 (Uncharacterized protein); A0A2T3AIA2 (Mediator of RNA polymerase II transcription subunit 7); MED18 (Mediator of RNA polymerase II transcription subunit 18); A0A2T3AIS1 (Mediator of RNA polymerase II transcription subunit 14); MED6 (Mediator of RNA polymerase II transcription subunit 6); A0A2T3AJX4 (Uncharacterized protein); A0A2T3AKF5 (Mediator of RNA polymerase II transcription subunit 21) -> Mediator complex, and CVNH domain
MED10 (Mediator of RNA polymerase II transcription subunit 10); A0A2T2ZYY7 (Uncharacterized protein); A0A2T3A3W4 (Fungal-specific transcription factor domain-domain-containing protein); A0A2T3A597 (Uncharacterized protein); A0A2T3AA62 (Mediator of RNA polymerase II transcription subunit 31); A0A2T3AB57 (Uncharacterized protein); MED17 (Mediator of RNA polymerase II transcription subunit 17); A0A2T3AIA2 (Mediator of RNA polymerase II transcription subunit 7); MED18 (Mediator of RNA polymerase II transcription subunit 18); A0A2T3AIS1 (Mediator of RNA polymerase II transcription subunit 14); MED6 (Mediator of RNA polymerase II transcription subunit 6); A0A2T3AJX4 (Uncharacterized protein); A0A2T3AKF5 (Mediator of RNA polymerase II transcription subunit 21) -> Mediator complex, and Positive regulation of gene expression
MED10 (Mediator of RNA polymerase II transcription subunit 10); A0A2T3A597 (Uncharacterized protein); A0A2T3AA62 (Mediator of RNA polymerase II transcription subunit 31); MED17 (Mediator of RNA polymerase II transcription subunit 17); A0A2T3AIA2 (Mediator of RNA polymerase II transcription subunit 7); A0A2T3AIS1 (Mediator of RNA polymerase II transcription subunit 14); MED6 (Mediator of RNA polymerase II transcription subunit 6); A0A2T3AKF5 (Mediator of RNA polymerase II transcription subunit 21) -> Mediator complex
A0A2T2ZV05 (Uncharacterized protein); A0A2T2ZWB3 (Galactose-binding domain-like protein); A0A2T3A0L7 (Tetratricopeptide); A0A2T3A2Z8 (Uncharacterized protein); A0A2T3A6M6 (TPR_REGION domain-containing protein); A0A2T3AAU8 (CULLIN_2 domain-containing protein); A0A2T3ALM1 (Anaphase-promoting complex subunit 5-domain-containing protein); A0A2T3AN34 (Anaphase-promoting complex, cyclosome, subunit 4-domain-containing pro) -> Protein K11-linked ubiquitination, and Anaphase-promoting complex, cyclosome, subunit 3
A0A2T2ZSP7 (Cytochrome P450); A0A2T2ZSW7 (AMP-binding enzyme); A0A2T2ZTL8 (Uncharacterized protein); A0A2T2ZV34 (Uncharacterized protein); A0A2T2ZW98 (Uncharacterized protein); A0A2T2ZXL2 (Putative hybrid NRPS/PKS enzyme); A0A2T2ZXZ0 (Uncharacterized protein); A0A2T2ZY61 (Beta-ketoacyl synthase domain-containing protein); A0A2T2ZYS7 (Uncharacterized protein); A0A2T2ZYZ5 (Carrier domain-containing protein); A0A2T2ZZ39 (Uncharacterized protein); A0A2T2ZZY2 (Carrier domain-containing protein); A0A2T3A130 (Uncharacterized protein); A0A2T3A1P3 (Male sterility protein-domain-containing protein); A0A2T3A639 (Carrier domain-containing protein); A0A2T3A653 (Carrier domain-containing protein); A0A2T3A659 (Cytochrome P450); A0A2T3A662 (Uncharacterized protein); A0A2T3A669 (Putative aminoadipate protein); A0A2T3A673 (Uncharacterized protein); A0A2T3A684 (Cytochrome p450 monooxygenase GliC); A0A2T3A788 (Uncharacterized protein); A0A2T3A7D7 (TAP-like protein-domain-containing protein); A0A2T3A7K0 (Uncharacterized protein); A0A2T3A9Y4 (Zn(2)-C6 fungal-type domain-containing protein); A0A2T3AG27 (Cytochrome P450); A0A2T3AIC9 (CFEM domain-containing protein); A0A2T3AIP8 (Carrier domain-containing protein); A0A2T3AIX9 (Methyltransf_11 domain-containing protein); A0A2T3AK40 (Frag1/DRAM/Sfk1); A0A2T3ALY5 (Cytochrome P450) -> Mixed, incl. Phosphopantetheine, and AMP-binding enzyme C-terminal domain
A0A2T2ZSP7 (Cytochrome P450); A0A2T2ZSW7 (AMP-binding enzyme); A0A2T2ZTL8 (Uncharacterized protein); A0A2T2ZV34 (Uncharacterized protein); A0A2T2ZW98 (Uncharacterized protein); A0A2T2ZY61 (Beta-ketoacyl synthase domain-containing protein); A0A2T2ZYS7 (Uncharacterized protein); A0A2T2ZYZ5 (Carrier domain-containing protein); A0A2T2ZZY2 (Carrier domain-containing protein); A0A2T3A130 (Uncharacterized protein); A0A2T3A639 (Carrier domain-containing protein); A0A2T3A653 (Carrier domain-containing protein); A0A2T3A659 (Cytochrome P450); A0A2T3A662 (Uncharacterized protein); A0A2T3A669 (Putative aminoadipate protein); A0A2T3A673 (Uncharacterized protein); A0A2T3A684 (Cytochrome p450 monooxygenase GliC); A0A2T3A788 (Uncharacterized protein); A0A2T3A7K0 (Uncharacterized protein); A0A2T3A9Y4 (Zn(2)-C6 fungal-type domain-containing protein); A0A2T3AG27 (Cytochrome P450); A0A2T3AIC9 (CFEM domain-containing protein); A0A2T3AIP8 (Carrier domain-containing protein); A0A2T3AIX9 (Methyltransf_11 domain-containing protein); A0A2T3AK40 (Frag1/DRAM/Sfk1) -> Mixed, incl. Phosphopantetheine, and AMP-binding enzyme C-terminal domain
A0A2T2ZSW7 (AMP-binding enzyme); A0A2T2ZW98 (Uncharacterized protein); A0A2T2ZY61 (Beta-ketoacyl synthase domain-containing protein); A0A2T2ZYS7 (Uncharacterized protein); A0A2T2ZYZ5 (Carrier domain-containing protein); A0A2T2ZZY2 (Carrier domain-containing protein); A0A2T3A130 (Uncharacterized protein); A0A2T3A639 (Carrier domain-containing protein); A0A2T3A653 (Carrier domain-containing protein); A0A2T3A659 (Cytochrome P450); A0A2T3A662 (Uncharacterized protein); A0A2T3A669 (Putative aminoadipate protein); A0A2T3A673 (Uncharacterized protein); A0A2T3A684 (Cytochrome p450 monooxygenase GliC); A0A2T3A788 (Uncharacterized protein); A0A2T3A7K0 (Uncharacterized protein); A0A2T3A9Y4 (Zn(2)-C6 fungal-type domain-containing protein); A0A2T3AIC9 (CFEM domain-containing protein); A0A2T3AIX9 (Methyltransf_11 domain-containing protein); A0A2T3AK40 (Frag1/DRAM/Sfk1) -> Mixed, incl. Phosphopantetheine attachment site, and AMP-binding enzyme C-terminal domain
A0A2T2ZW98 (Uncharacterized protein); A0A2T2ZY61 (Beta-ketoacyl synthase domain-containing protein); A0A2T2ZYZ5 (Carrier domain-containing protein); A0A2T2ZZY2 (Carrier domain-containing protein); A0A2T3A659 (Cytochrome P450); A0A2T3A662 (Uncharacterized protein); A0A2T3A673 (Uncharacterized protein); A0A2T3A684 (Cytochrome p450 monooxygenase GliC); A0A2T3A788 (Uncharacterized protein); A0A2T3A7K0 (Uncharacterized protein); A0A2T3A9Y4 (Zn(2)-C6 fungal-type domain-containing protein); A0A2T3AIC9 (CFEM domain-containing protein); A0A2T3AIX9 (Methyltransf_11 domain-containing protein) -> Mixed, incl. Condensation domain, and Polyketide synthase, C-terminal extension
A0A2T2ZZY2 (Carrier domain-containing protein); A0A2T3A662 (Uncharacterized protein); A0A2T3A788 (Uncharacterized protein); A0A2T3A7K0 (Uncharacterized protein); A0A2T3AIX9 (Methyltransf_11 domain-containing protein) -> AMP-binding enzyme C-terminal domain, and Beta-ketoacyl synthase
A0A2T2ZYZ5 (Carrier domain-containing protein); A0A2T3A659 (Cytochrome P450); A0A2T3A673 (Uncharacterized protein); A0A2T3A684 (Cytochrome p450 monooxygenase GliC); A0A2T3A9Y4 (Zn(2)-C6 fungal-type domain-containing protein) -> Mixed, incl. Methyltransferase, fungal type, helix-turn-helix domain, and Condensation domain
A0A2T2ZSW7 (AMP-binding enzyme); A0A2T2ZYS7 (Uncharacterized protein); A0A2T3A130 (Uncharacterized protein); A0A2T3A639 (Carrier domain-containing protein); A0A2T3A653 (Carrier domain-containing protein); A0A2T3A669 (Putative aminoadipate protein); A0A2T3AK40 (Frag1/DRAM/Sfk1) -> Mixed, incl. Vacuole effluxer Atg22 like, and Thioester reductase-like domain
A0A2T2ZSP7 (Cytochrome P450); A0A2T2ZTL8 (Uncharacterized protein); A0A2T2ZV34 (Uncharacterized protein); A0A2T3AG27 (Cytochrome P450); A0A2T3AIP8 (Carrier domain-containing protein) -> Mixed, incl. MAP-kinase scaffold activity, and Diterpenoid biosynthesis
A0A2T2ZSB5 (Uncharacterized protein); A0A2T2ZT27 (Cytochrome P450); A0A2T2ZZ03 (Cytochrome P450); A0A2T3A5B1 (Putative nucleoside-diphosphate-sugar epimerase); A0A2T3AH64 (Cytochrome protein); A0A2T3AIU1 (Cytochrome P450); A0A2T3AL80 (Cytochrome P450) -> Mixed, incl. RmlD substrate binding domain, and Apocarotenoid metabolic process
A0A2T2ZY26 (Trichodiene oxygenase); A0A2T2ZY51 (Cytochrome P450); A0A2T2ZZ57 (Epimerase domain-containing protein); A0A2T3ACZ7 (Uncharacterized protein); A0A2T3AGJ1 (FAD_binding_3 domain-containing protein) -> Mixed, incl. L-threonine 3-dehydrogenase activity, and Cutin, suberine and wax biosynthesis
A0A2T2ZRT9 (Short-chain-fatty-acid-CoA ligase); A0A2T2ZRZ4 (AMP-binding_C domain-containing protein); A0A2T2ZT14 (DUF2183 domain-containing protein); A0A2T2ZT31 (UV-endonuclease UvdE-domain-containing protein); A0A2T3AL36 (Alpha/Beta hydrolase protein) -> Mixed, incl. Phosphatidate phosphatase APP1, catalytic domain, and Ferrichrome metabolic process
A0A2T2ZUK5 (FAD_binding_3 domain-containing protein); A0A2T2ZUT5 (FAD_binding_3 domain-containing protein); A0A2T2ZV06 (FAD_binding_3 domain-containing protein); A0A2T3A060 (Putative monooxygenase); A0A2T3A0A7 (FAD_binding_3 domain-containing protein); A0A2T3A2Q7 (Frag1/DRAM/Sfk1 family-domain-containing protein); A0A2T3A4P5 (Transferase family-domain-containing protein); A0A2T3A6I2 (Cytochrome P450); A0A2T3A8F1 (Cytochrome P450); A0A2T3A9I4 (Ent-kaurene oxidase); A0A2T3AHM1 (Uncharacterized protein); A0A2T3AJD1 (VWFA domain-containing protein) -> Mixed, incl. FAD-binding domain, and Frag1/DRAM/Sfk1
A0A2T2ZUK5 (FAD_binding_3 domain-containing protein); A0A2T2ZUT5 (FAD_binding_3 domain-containing protein); A0A2T3A2Q7 (Frag1/DRAM/Sfk1 family-domain-containing protein); A0A2T3A8F1 (Cytochrome P450); A0A2T3A9I4 (Ent-kaurene oxidase); A0A2T3AHM1 (Uncharacterized protein); A0A2T3AJD1 (VWFA domain-containing protein) -> Mixed, incl. Frag1/DRAM/Sfk1, and Diterpenoid biosynthesis
A0A2T2ZV06 (FAD_binding_3 domain-containing protein); A0A2T3A060 (Putative monooxygenase); A0A2T3A0A7 (FAD_binding_3 domain-containing protein); A0A2T3A4P5 (Transferase family-domain-containing protein); A0A2T3A6I2 (Cytochrome P450) -> FAD-binding domain, and Transferase family
A0A2T3A0M6 (WD40-repeat-containing domain protein); A0A2T3A0Z2 (Mad3/BUB1 homology region 1-domain-containing protein); A0A2T3A1C6 (Putative spindle assembly checkpoint protein); A0A2T3AB25 (DNA-binding protein); A0A2T3AFH0 (WD repeat-containing protein slp1) -> Inactivation of APC/C via direct inhibition of the APC/C complex, and The WD repeat Cdc20/Fizzy family
A0A2T2ZTL9 (FAD_binding_3 domain-containing protein); A0A2T2ZUI5 (Uncharacterized protein); A0A2T2ZVK4 (Mannitol 1-phosphate dehydrogenase); A0A2T3A095 (Transferase); A0A2T3A4P6 (Monooxygenase); A0A2T3ACU7 (Six-hairpin glycosidase-like protein); A0A2T3AEN3 (Docking domain of Afi1 for Arf3 in vesicle trafficking-domain-containi); A0A2T3AJW2 (FAD_binding_3 domain-containing protein) -> Alpha-L-rhamnosidase N-terminal domain, and FAD-binding domain
A0A2T2ZRP5 (Squalene/phytoene synthase); A0A2T2ZRX3 (Eburicol 14a-demethylase); A0A2T2ZS86 (Putative FAD binding protein); A0A2T2ZSA1 (Amino_oxidase domain-containing protein); A0A2T2ZSA4 (Phytoene synthase); A0A2T2ZSC6 (MmgE/PrpD family-domain-containing protein); A0A2T2ZSX7 (Cytochrome P450); A0A2T2ZSZ4 (Zn(2)-C6 fungal-type domain-containing protein); A0A2T2ZTV1 (Uncharacterized protein); A0A2T2ZTW6 (FAD-binding PCMH-type domain-containing protein); A0A2T2ZTX3 (3-keto steroid reductase-like protein); A0A2T2ZU09 (3-hydroxy-3-methylglutaryl coenzyme A synthase); A0A2T2ZU62 (O-acyltransferase); A0A2T2ZU86 (3-beta hydroxysteroid dehydrogenase/isomerase family-domain-containing); A0A2T2ZUE2 (Mss4-like protein); A0A2T2ZUP0 (Pfs, NACHT and ankyrin domain protein); A0A2T2ZVJ0 (S-adenosyl-L-methionine-dependent methyltransferase); A0A2T2ZY63 (Cytochrome P450); A0A2T2ZZH5 (ERG2/sigma1 receptor-like protein); A0A2T2ZZI4 (Terpene cyclase/mutase family member); A0A2T3A0A4 (Isoprenoid synthase domain-containing protein); A0A2T3A0J2 (Isoprenoid synthase domain-containing protein); A0A2T3A157 (Delta(14)-sterol reductase like protein); A0A2T3A2E1 (Uncharacterized protein); A0A2T3A307 (Squalene epoxidase-domain-containing protein); A0A2T3A3R3 (4-hydroxybenzoate polyprenyltransferase, mitochondrial); A0A2T3A427 (Uncharacterized protein); A0A2T3A4A1 (FAD_binding_3 domain-containing protein); A0A2T3A4D8 (FAD-binding PCMH-type domain-containing protein); A0A2T3A4D9 (Ergosterol biosynthesis ERG4/ERG24 family-domain-containing protein); A0A2T3A560 (Cytochrome P450); A0A2T3A689 (Emopamil binding protein-domain-containing protein); A0A2T3A6Q8 (Ergosterol biosynthesis ERG4/ERG24 family-domain-containing protein); A0A2T3A7Q6 (3Beta_HSD domain-containing protein); A0A2T3A8K8 (Sterol 24-C-methyltransferase); A0A2T3A970 (O-acyltransferase); A0A2T3A9B4 (Putative ERG4/ERG24 ergosterol biosynthesis protein); A0A2T3A9N3 (Isoprenoid synthase domain-containing protein); A0A2T3AAL3 (Farnesyl-diphosphate farnesyl transferase); A0A2T3AC43 (Mevalonate kinase); A0A2T3ACS4 (Diphosphomevalonate decarboxylase); A0A2T3ADT5 (Alkyl transferase); A0A2T3AEA1 (Sterol 24-C-methyltransferase); A0A2T3AFU8 (Methyltransferase domain-containing protein); A0A2T3AGB4 (3-hydroxy-3-methylglutaryl coenzyme A reductase); A0A2T3AGD3 (Cytochrome P450); A0A2T3AGR4 (Ergosterol biosynthesis ERG4/ERG24 family-domain-containing protein); A0A2T3AJA5 (Uncharacterized protein); A0A2T3AJF6 (Methylsterol monooxygenase); A0A2T3AK46 (Fatty acid hydroxylase domain-containing protein); A0A2T3AKB8 (Cytochrome P450 61); A0A2T3AL24 (NUDIX hydrolase domain-like protein); A0A2T3AM41 (Cytochrome P450); A0A2T3AM77 (3Beta_HSD domain-containing protein); A0A2T3AMB6 (Epimerase domain-containing protein); A0A2T3ANH0 (Erg28 like protein-domain-containing protein); A0A2T3ANL1 (Fatty acid hydroxylase domain-containing protein); A0A2T3ANY3 (Phosphomevalonate kinase) -> Steroid biosynthetic process, and Prenyltransferase activity
